Carbon fixation in photosynthetic organisms - Arcobacter ellisii
KEGG pathway aell00710
Organism: Arcobacter ellisii (Prokaryotes > Bacteria > Campylobacterota > Arcobacter)
Derived from the reference map by orthology, which does not show that the pathway is active here.
Class: Metabolism > Energy metabolism

[Reductive pentose phosphate cycle (Calvin cycle) (module M00165, partly present)]
Step 1: CO2 + D-Ribulose 1,5-bisphosphate => 3-Phospho-D-glycerate. Reaction R00024. No gene is listed for this step.
Step 2: 3-Phospho-D-glycerate => 3-Phospho-D-glyceroyl phosphate. ATP + 3-Phospho-D-glycerate <=> ADP + 3-Phospho-D-glyceroyl phosphate (R01512, EC 2.7.2.3). Catalysed by phosphoglycerate kinase: pgk (AELL_2598).
Step 3: 3-Phospho-D-glyceroyl phosphate => D-Glyceraldehyde 3-phosphate. D-Glyceraldehyde 3-phosphate + Orthophosphate + NAD+ <=> 3-Phospho-D-glyceroyl phosphate + NADH + H+ (R01061, EC 1.2.1.12). Catalysed by glyceraldehyde 3-phosphate dehydrogenase (phosphorylating): AELL_0157, gapA (AELL_2599).
Step 4: D-Glyceraldehyde 3-phosphate <=> Glycerone phosphate (R01015, EC 5.3.1.1). Catalysed by triosephosphate isomerase (TIM): tpiA (AELL_2597).
Step 5: D-Glyceraldehyde 3-phosphate + Glycerone phosphate => D-Fructose 1,6-bisphosphate. D-Fructose 1,6-bisphosphate <=> Glycerone phosphate + D-Glyceraldehyde 3-phosphate (R01068, EC 4.1.2.13). Catalysed by fructose-bisphosphate aldolase, class II: fbaA (AELL_0510).
Step 6: D-Fructose 1,6-bisphosphate => D-Fructose 6-phosphate. D-Fructose 1,6-bisphosphate + H2O <=> D-Fructose 6-phosphate + Orthophosphate (R00762, EC 3.1.3.11). Catalysed by fructose-1,6-bisphosphatase I: fbp (AELL_1488).
Step 7: D-Fructose 6-phosphate + D-Glyceraldehyde 3-phosphate <=> D-Erythrose 4-phosphate + D-Xylulose 5-phosphate (R01067, EC 2.2.1.1). Catalysed by transketolase: tkt (AELL_0318).
Step 8: D-Erythrose 4-phosphate + Glycerone phosphate => Sedoheptulose 1,7-bisphosphate. Sedoheptulose 1,7-bisphosphate <=> Glycerone phosphate + D-Erythrose 4-phosphate (R01829, EC 4.1.2.13). Catalysed by fructose-bisphosphate aldolase, class II: fbaA.
Step 9: From the product of step 7: D-Erythrose 4-phosphate + D-Fructose 6-phosphate => Sedoheptulose 7-phosphate + D-Glyceraldehyde 3-phosphate. Sedoheptulose 7-phosphate + D-Glyceraldehyde 3-phosphate <=> D-Erythrose 4-phosphate + D-Fructose 6-phosphate (R08575, EC 2.2.1.2). Catalysed by transaldolase: tal (AELL_0371).
Step 10: From the product of step 8: Sedoheptulose 1,7-bisphosphate => Sedoheptulose 7-phosphate. Reaction R01845. No gene is listed for this step.
Step 11: Sedoheptulose 7-phosphate + D-Glyceraldehyde 3-phosphate <=> D-Ribose 5-phosphate + D-Xylulose 5-phosphate (R01641, EC 2.2.1.1). Catalysed by transketolase: tkt.
Step 12: D-Ribose 5-phosphate <=> D-Ribulose 5-phosphate (R01056, EC 5.3.1.6). Catalysed by ribose 5-phosphate isomerase B: rpiB (AELL_0816).
Step 13: From the product of step 11: D-Xylulose 5-phosphate => D-Ribulose 5-phosphate. D-Ribulose 5-phosphate <=> D-Xylulose 5-phosphate (R01529, EC 5.1.3.1). Catalysed by ribulose-phosphate 3-epimerase: rpe (AELL_0996).
Step 14: D-Ribulose 5-phosphate => D-Ribulose 1,5-bisphosphate. Reaction R01523. No gene is listed for this step.

[Further reactions]
- Oxaloacetate => (S)-Malate. (S)-Malate + NAD+ <=> Oxaloacetate + NADH + H+ (R00342, EC 1.1.1.37). Catalysed by malate dehydrogenase: mdh (AELL_1276).
- Oxaloacetate => Phosphoenolpyruvate. ATP + Oxaloacetate <=> ADP + Phosphoenolpyruvate + CO2 (R00341, EC 4.1.1.49). Catalysed by phosphoenolpyruvate carboxykinase (ATP): pckA (AELL_1496).
- (S)-Malate <=> Pyruvate + CO2. (S)-Malate + NADP+ <=> Pyruvate + CO2 + NADPH + H+ (R00216, EC 1.1.1.40). Catalysed by malate dehydrogenase (oxaloacetate-decarboxylating)(NADP+): maeA (AELL_1334).
